# Protein homeostasis > ubiquitin-proteasome system > ubiquitin-fold protein conjugation > ubiquitin conjugation (ubiquitylation) > ubiquitin-ligase E3 activities > RING-domain E3 ligase activities > E3 ubiquitin ligase (SINA)

Organism: Anthoceros agrestis
Source: MapMan bin assignment (PLAZA 5.0)

Genes assigned to this bin (2):
- AagrBONN_evm.TU.Sc2ySwM_368.2162
- AagrBONN_evm.TU.Sc2ySwM_344.2284

Identifier: 19.2.2.1.4.3.5
Parent bin: Protein homeostasis > ubiquitin-proteasome system > ubiquitin-fold protein conjugation > ubiquitin conjugation (ubiquitylation) > ubiquitin-ligase E3 activities > RING-domain E3 ligase activities
